Glioma - Molossus molossus (Pallas's mastiff bat)
KEGG pathway mmf05214
Organism: Molossus molossus (Pallas's mastiff bat) (Eukaryotes > Animals > Mammals > Chiroptera)
Derived from the reference map by orthology, which does not show that the pathway is active here.
Class: Human Diseases > Cancer: specific types

Gliomas are the most common of the primary brain tumors and account for more than 40% of all central nervous system neoplasms. Gliomas include tumours that are composed predominantly of astrocytes (astrocytomas), oligodendrocytes (oligodendrogliomas), mixtures of various glial cells (for example,oligoastrocytomas) and ependymal cells (ependymomas). The most malignant form of infiltrating astrocytoma - glioblastoma multiforme (GBM) - is one of the most aggressive human cancers. GBM may develop de novo (primary glioblastoma) or by progression from low-grade or anaplastic astrocytoma (secondary glioblastoma). Primary glioblastomas develop in older patients and typically show genetic alterations (EGFR amplification, p16/INK4a deletion, and PTEN mutations) at frequencies of 24-34%. Secondary glioblastomas develop in younger patients and frequently show overexpression of PDGF and CDK4 as well as p53 mutations (65%) and loss of Rb playing major roles in such transformations. Loss of PTEN has been implicated in both pathways, although it is much more common in the pathogenesis of primary GBM.

Interactions and regulation (reference wiring, genes placed by orthology):
  EGF activates EGFR.
  EGFR activates PLCG1/PLCG2 and SHC1 group (SHC1, SHC2, SHC3, SHC4) by phosphorylation.
  EGFR activates PIK3CA group (PIK3CA, PIK3CD, PIK3CB, PIK3R2, PIK3R1, 118626685 [PIK3R1_2_3]).
  PLCG1/PLCG2 activates D-myo-Inositol 1,4,5-trisphosphate and Diacylglycerol.
  Diacylglycerol activates PRKCA/PRKCB/PRKCG.
  PRKCA/PRKCB/PRKCG indirectly activates HRAS/KRAS/NRAS.
  HRAS/KRAS/NRAS activates BRAF/RAF1/ARAF and PIK3CA group.
  PIK3CA group activates Phosphatidylinositol-3,4,5-trisphosphate.
  Phosphatidylinositol-3,4,5-trisphosphate activates AKT1 group (AKT1, AKT2, AKT3, 118619617 [AKT]).
  AKT1 group activates MTOR by phosphorylation.
  BRAF/RAF1/ARAF activates MAP2K1/MAP2K2 by phosphorylation.
  MAP2K1/MAP2K2 activates MAPK1/MAPK3 by phosphorylation.
  SHC1 group activates GRB2.
  GRB2 activates SOS2/SOS1.
  SOS2/SOS1 activates HRAS/KRAS/NRAS.
  TGFA activates EGFR.
  PDGFA/PDGFB activates PDGFRA/PDGFRB.
  PDGFRA/PDGFRB activates PLCG1/PLCG2 and SHC1 group by phosphorylation.
  PDGFRA/PDGFRB activates PIK3CA group.
  IGF1 activates IGF1R.
  IGF1R activates PLCG1/PLCG2 and SHC1 group by phosphorylation.
  IGF1R activates PIK3CA group.
  Calcium cation activates CALM1 group (CALM1, CALM2, CALM3, CALML4, CALML6, 118619605 [CALM], 118627560 [CALM], 118628169 [CALM], 118631897 [CALM], 118636313 [CALM], 118640095 [CALM]) and PRKCA/PRKCB/PRKCG.
  CALM1 group activates CAMK1D group (CAMK1D, CAMK1, CAMK1G, CAMK2D, CAMK2B, CAMK2G, CAMK2A, CAMK4).
  CAMK1D group indirectly activates HRAS/KRAS/NRAS.
  118629860 [CDKN2A] has lost its interaction with MDM2.
  MDM2 inhibits TP53.
  TP53 induces expression of CDKN1A.
  CDKN1A inhibits the complex of CCND1 + CDK4/CDK6.
  The complex of CCND1 + CDK4/CDK6 phosphorylates RB1.
  RB1 dissociates from E2F1/E2F2/E2F3.
  PTEN has lost its interaction with Phosphatidylinositol-3,4,5-trisphosphate.
  D-myo-Inositol 1,4,5-trisphosphate activates PLCG1/PLCG2.
  118629860 [CDKN2A] has lost its interaction with the complex of CCND1 + CDK4/CDK6.
  TP53 has lost its interaction with CDKN1A, GADD45B/GADD45A/GADD45G, BAX, BAK1, DDB2 and POLK.
  The complex of CCND1 + CDK4/CDK6 phosphorylates RB1.

Genes:
  CAMK2D (118615118): calcium/calmodulin-dependent protein kinase type II subunit delta isoform X1 [K04515; EC 2.7.11.17]
  PDGFRB (118615300): platelet-derived growth factor receptor beta [K05089; EC 2.7.10.1]
  MAP2K2 (118615385): dual specificity mitogen-activated protein kinase kinase 2 [K04369; EC 2.7.12.2]
  GADD45B (118615490): growth arrest and DNA damage-inducible protein GADD45 beta [K04402]
  PDGFA (118615652): platelet-derived growth factor subunit A isoform X1 [K04359]
  SHC2 (118615745): SHC-transforming protein 2 [K17447]
  PIK3R2 (118616460): phosphatidylinositol 3-kinase regulatory subunit beta [K02649]
  SOS2 (118616724): son of sevenless homolog 2 isoform X1 [K03099]
  CAMK1D (118616835): calcium/calmodulin-dependent protein kinase type 1D [K08794; EC 2.7.11.17]
  PIK3CA (118617106): phosphatidylinositol 4,5-bisphosphate 3-kinase catalytic subunit alpha isoform isoform X1 [K00922; EC 2.7.1.153]
  CALM1 (118617946): calmodulin-1 [K02183]
  PLCG1 (118618299): 1-phosphatidylinositol 4,5-bisphosphate phosphodiesterase gamma-1 isoform X1 [K01116; EC 3.1.4.11]
  E2F1 (118618748): transcription factor E2F1 [K17454]
  CAMK2B (118619531): calcium/calmodulin-dependent protein kinase type II subunit beta isoform X1 [K04515; EC 2.7.11.17]
  BRAF (118619570): serine/threonine-protein kinase B-raf isoform X1 [K04365; EC 2.7.11.1]
  118619605: calmodulin-1 [K02183]
  118619617: LOW QUALITY PROTEIN: RAC-alpha serine/threonine-protein kinase-like [K04456; EC 2.7.11.1]
  CDK6 (118620055): cyclin-dependent kinase 6 [K02091; EC 2.7.11.22]
  EGFR (118620077): epidermal growth factor receptor [K04361; EC 2.7.10.1]
  CDKN1A (118621843): cyclin-dependent kinase inhibitor 1 [K06625]
  BAK1 (118621850): bcl-2 homologous antagonist/killer [K14021]
  RB1 (118622512): retinoblastoma-associated protein isoform X1 [K06618]
  MDM2 (118623649): E3 ubiquitin-protein ligase Mdm2 isoform X1 [K06643; EC 2.3.2.27]
  PDGFB (118623957): platelet-derived growth factor subunit B isoform X1 [K17386]
  IGF1 (118624040): insulin-like growth factor I isoform X1 [K05459]
  PDGFRA (118624129): platelet-derived growth factor receptor alpha [K04363; EC 2.7.10.1]
  CDK4 (118624208): cyclin-dependent kinase 4 isoform X1 [K02089; EC 2.7.11.22]
  KRAS (118624619): GTPase KRas isoform X1 [K07827]
  E2F2 (118626004): transcription factor E2F2 isoform X1 [K09389]
  E2F3 (118626466): transcription factor E2F3 isoform X1 [K06620]
  118626685: phosphatidylinositol 3-kinase regulatory subunit gamma isoform X1 [K02649]
  PIK3CD (118626944): phosphatidylinositol 4,5-bisphosphate 3-kinase catalytic subunit delta isoform isoform X1 [K00922; EC 2.7.1.153]
  MTOR (118627075): serine/threonine-protein kinase mTOR isoform X1 [K07203; EC 2.7.11.1]
  GADD45A (118627118): growth arrest and DNA damage-inducible protein GADD45 alpha [K04402]
  DDB2 (118627554): DNA damage-binding protein 2 [K10140]
  118627560: calmodulin-like [K02183]
  118628169: calmodulin-1-like [K02183]
  CCND1 (118628257): G1/S-specific cyclin-D1 [K04503]
  MAP2K1 (118628434): dual specificity mitogen-activated protein kinase kinase 1 [K04368; EC 2.7.12.2]
  118629860: cyclin-dependent kinase inhibitor 2A [K06621]
  SHC3 (118629877): SHC-transforming protein 3 isoform X1 [K17448]
  AKT1 (118630299): RAC-alpha serine/threonine-protein kinase [K04456; EC 2.7.11.1]
  CALM2 (118630484): calmodulin-2 [K02183]
  TGFA (118630701): protransforming growth factor alpha isoform X1 [K08774]
  SOS1 (118630966): son of sevenless homolog 1 isoform X1 [K03099]
  SHC4 (118631532): SHC-transforming protein 4 [K17449]
  118631897: calmodulin-like protein 3 [K02183]
  PTEN (118632142): phosphatidylinositol 3,4,5-trisphosphate 3-phosphatase and dual-specificity protein phosphatase PTEN isoform X1 [K01110; EC 3.1.3.16, 3.1.3.48, 3.1.3.67]
  CAMK2G (118632270): calcium/calmodulin-dependent protein kinase type II subunit gamma isoform X1 [K04515; EC 2.7.11.17]
  PIK3CB (118632927): phosphatidylinositol 4,5-bisphosphate 3-kinase catalytic subunit beta isoform isoform X1 [K00922; EC 2.7.1.153]
  CAMK1 (118633142): calcium/calmodulin-dependent protein kinase type 1 [K08794; EC 2.7.11.17]
  RAF1 (118633343): RAF proto-oncogene serine/threonine-protein kinase isoform X1 [K04366; EC 2.7.11.1]
  GRB2 (118633806): growth factor receptor-bound protein 2 [K04364]
  PRKCA (118633872): protein kinase C alpha type isoform X1 [K02677; EC 2.7.11.13]
  EGF (118634494): pro-epidermal growth factor isoform X1 [K04357]
  TP53 (118634552): cellular tumor antigen p53 isoform X1 [K04451]
  ARAF (118635666): serine/threonine-protein kinase A-Raf isoform X1 [K08845; EC 2.7.11.1]
  118636313: calmodulin-1-like [K02183]
  CAMK1G (118637345): calcium/calmodulin-dependent protein kinase type 1G [K08794; EC 2.7.11.17]
  SHC1 (118637475): SHC-transforming protein 1 isoform X1 [K06279]
  NRAS (118637822): GTPase NRas [K07828]
  PRKCG (118638191): protein kinase C gamma type [K19663; EC 2.7.11.13]
  CALM3 (118638252): calmodulin-3 [K02183]
  AKT2 (118638405): RAC-beta serine/threonine-protein kinase isoform X1 [K04456; EC 2.7.11.1]
  BAX (118638701): apoptosis regulator BAX [K02159]
  PLCG2 (118639621): 1-phosphatidylinositol 4,5-bisphosphate phosphodiesterase gamma-2 [K05859; EC 3.1.4.11]
  118640095: calmodulin-like [K02183]
  CALML4 (118640172): LOW QUALITY PROTEIN: calmodulin-like protein 4 [K02183]
  MAPK1 (118640210): mitogen-activated protein kinase 1 [K04371; EC 2.7.11.24]
  AKT3 (118640620): RAC-gamma serine/threonine-protein kinase isoform X1 [K04456; EC 2.7.11.1]
  IGF1R (118640813): insulin-like growth factor 1 receptor [K05087; EC 2.7.10.1]
  PRKCB (118641370): protein kinase C beta type isoform X1 [K19662; EC 2.7.11.13]
  CAMK4 (118641608): calcium/calmodulin-dependent protein kinase type IV [K05869; EC 2.7.11.17]
  MAPK3 (118642307): mitogen-activated protein kinase 3 isoform X1 [K04371; EC 2.7.11.24]
  POLK (118642579): DNA polymerase kappa isoform X1 [K03511; EC 2.7.7.7]
  PIK3R1 (118642883): phosphatidylinositol 3-kinase regulatory subunit alpha isoform X1 [K02649]
  HRAS (118643162): GTPase HRas isoform X1 [K02833]
  CALML6 (118643424): calmodulin-like protein 6 [K02183]
  GADD45G (118643440): growth arrest and DNA damage-inducible protein GADD45 gamma [K04402]
  CAMK2A (118643618): calcium/calmodulin-dependent protein kinase type II subunit alpha isoform X1 [K04515; EC 2.7.11.17]

Compounds on the reference map, across all species:
Calcium cation; Diacylglycerol; D-myo-Inositol 1,4,5-trisphosphate; Phosphatidylinositol-3,4,5-trisphosphate

Diseases:
  Glioma (H00042)

Related pathways:
  MAPK signaling pathway; ErbB signaling pathway; Calcium signaling pathway; Cytokine-cytokine receptor interaction; Cell cycle; p53 signaling pathway; mTOR signaling pathway
